Menaquinone biosynthesis in Humisphaera borealis

Class: Quinol/quinone metabolism. Proteins placed by automatic annotation (unreviewed entries).

Sub-pathway: menaquinol from 1,4-dihydroxy-2-naphthoate
Step 2 of 2: demethylmenaquinone methyltransferase (EC 2.1.1.163). Genes: menG (IPV69_16565, A0A7M2WQV9)
  a 2-demethylmenaquinol + S-adenosyl-L-methionine = a menaquinol + S-adenosyl-L-homocysteine + H(+) [RHEA:42640]

Not placed at a step:
Member: aminodeoxyfutalosine synthase (EC 2.5.1.120). Genes: mqnE (IPV69_21595, A0A7M2WTL8)
  3-[(1-carboxyvinyl)-oxy]benzoate + S-adenosyl-L-methionine + H2O = 6-amino-6-deoxyfutalosine + hydrogencarbonate + L-methionine + H(+) [RHEA:33075]
Member: cyclic dehypoxanthinyl futalosine synthase (EC 1.21.98.1). Genes: mqnC (IPV69_13175, A0A7M2X3A5)
  dehypoxanthine futalosine + S-adenosyl-L-methionine = cyclic dehypoxanthinylfutalosinate + 5'-deoxyadenosine + L-methionine + H(+) [RHEA:33083]
Member: 5,8-dihydroxy-2-naphthoate synthase (EC 4.1.99.29). Genes: mqnD (IPV69_07805, A0A7M2X1C2)
  cyclic dehypoxanthinylfutalosinate = 1,4-dihydroxy-6-naphthoate + dihydroxyacetone [RHEA:33087]
Member: chorismate dehydratase (EC 4.2.1.151). Genes: mqnA (IPV69_17730, A0A7M2WTF2)
  chorismate = 3-[(1-carboxyvinyl)-oxy]benzoate + H2O [RHEA:40051]
